# terpenoid Biosynthesis 1539750211 (PW122256)

Organism: Bacteria
Category: Metabolic

## Reactions among these elements
1. (-)-Menthone + NADPH + Hydrogen Ion => (+)-Neomenthol + NADP; enzyme: (+)-neomenthol dehydrogenase
2. Geranyl-PP + Water => (S)-α-Terpineol + Pyrophosphate; enzyme: 1,8-cineole synthase
3. (S)-α-Terpineol => Eucalyptol; enzyme: 1,8-cineole synthase
4. Geranyl-PP => Pyrophosphate + 7-Methyl-3-methylene-1,6-octadiene; enzyme: tricyclene synthase, beta-myrcene/(E)-beta-ocimene synthase 2
5. Geranyl-PP + Water => D-Linalool + Pyrophosphate; enzyme: S-(+)-linalool synthase
6. Geranyl-PP + Water => Pyrophosphate + Eucalyptol; enzyme: 1,8-cineole synthase

## Compounds and other labels in the diagram
(+)-Neomenthol; (-)-Menthone; (S)-α-Terpineol; 7-Methyl-3-methylene-1,6-octadiene; D-Linalool; Eucalyptol; Geranyl-PP; Hydrogen Ion; Magnesium; NADP; NADPH; Pyrophosphate; Water

## Description
Terpenoids, also known as isoprenoids, are a large class of natural products consisting of isoprene (C5) units. There are two biosynthetic pathways, the mevalonate pathway, and the non-mevalonate pathway or the MEP/DOXP pathway, for the terpenoid building blocks: isopentenyl diphosphate (IPP) and dimethylallyl diphosphate (DMAPP). The action of prenyltransferases then generates higher-order building blocks: geranyl diphosphate (GPP), farsenyl diphosphate (FPP), and geranylgeranyl diphosphate (GGPP), which are the precursors of monoterpenoids (C10), sesquiterpenoids (C15), and diterpenoids (C20), respectively. Condensation of these building blocks gives rise to the precursors of sterols (C30) and carotenoids (C40). The MEP/DOXP pathway is absent in higher animals and fungi, but in green plants, the MEP/DOXP and mevalonate pathways co-exist in separate cellular compartments. The MEP/DOXP pathway, operating in the plastids, is responsible for the formation of essential oil monoterpenes and linalyl acetate, some sesquiterpenes, diterpenes, and carotenoids and phytol. The mevalonate pathway, operating in the cytosol, gives rise to triterpenes, sterols, and most sesquiterpenes.

## References
PMID 28317865